Activation of AMPA receptors

Organism: Bos taurus
Source: Reactome R-BTA-399710; GO: chemical synaptic transmission (GO:0007268)

Inferred computationally, by protein orthology, from the curated human pathway; names of forms and residue numbers follow that pathway's proteins.

References, PMID: 16723221, 7973663, 17256974

Parent pathway: Glutamate binding, activation of AMPA receptors and synaptic plasticity

Steps in order:

(1) Ca impermeable AMPA receptor ligand binding
Reaction: Ca impermeable AMPA receptors [plasma membrane] + L-Glu [extracellular region] -> Ca impermeable AMPA receptor ligand complex [plasma membrane]
Where:
  Ca impermeable AMPA receptors = any of AMPA receptors containing GluR1 and GluR2, AMPA receptors containing GluR2 (homomers)
  AMPA receptors containing GluR1 and GluR2 = complex of 2 GRIA1, 2 GRIA2
  AMPA receptors containing GluR2 (homomers) = complex of 4 GRIA2
  L-Glu = L-glutamate(1-)
  Ca impermeable AMPA receptor ligand complex = complex of Ca impermeable AMPA receptors, L-Glu
References, PMID: 14567697, 19144831
Follows, from another pathway: Release of L-Glutamate at the synapse (in Glutamate Neurotransmitter Release Cycle)
Next: step 2

(2) Activation of Ca impermeable AMPA receptors
Reaction: Na+ [extracellular region] -> Na+ [cytosol]
Enzyme or catalyst: Ca impermeable AMPA receptor ligand complex [plasma membrane], excitatory extracellular ligand-gated monoatomic ion channel activity
References, PMID: 17409242

Genes (2): GRIA1, GRIA2